Lipoprotein biosynthesis (N-acyl transfer) in Flavobacterium kingsejongi

Class: Protein modification. Proteins placed by automatic annotation (unreviewed entries).

Member: apolipoprotein N-acyltransferase (EC 2.3.1.269). Genes: lnt (FK004_09195, A0A2S1LP13)
  N-terminal S-1,2-diacyl-sn-glyceryl-L-cysteinyl-[lipoprotein] + a glycerophospholipid = N-acyl-S-1,2-diacyl-sn-glyceryl-L-cysteinyl-[lipoprotein] + a 2-acyl-sn-glycero-3-phospholipid + H(+) [RHEA:48228]
